Galactose metabolism - Acinetobacter faecalis ANC 7201
KEGG pathway afal00052
Organism: Acinetobacter faecalis ANC 7201
Projected from a reference pathway through KEGG orthologs, so not all of it need apply to this organism.
Only part of this genome's gene assignments is listed here.
Class: Metabolism > Carbohydrate metabolism

Reactions:
UDP-alpha-D-galactose <=> UDP-glucose. UDP-glucose <=> UDP-alpha-D-galactose (R00291, EC 5.1.3.2). Catalysed by UDP-glucose 4-epimerase: galE (P3S51_00260), galE (P3S51_00370).
